Organism: Cuniculiplasma divulgatum. Proteins placed by automatic annotation (unreviewed entries).

Sub-pathway: UDP from UMP (UMPK route)
Step 1 of 1: UMP kinase (EC 2.7.4.22). Genes: CPM_1376 (A0A1R4A885)
  UMP + ATP = UDP + ADP [RHEA:24400]

Sub-pathway: CTP from UDP
Step 2 of 2: CTP synthase (glutamine hydrolyzing) (EC 6.3.4.2). Genes: pyrG (CPM_0024, A0A1N5S0L3)
  UTP + L-glutamine + ATP + H2O = CTP + L-glutamate + ADP + phosphate + 2 H(+) [RHEA:26426]
  L-glutamine + H2O = L-glutamate + NH4(+) [RHEA:15889]
  UTP + NH4(+) + ATP = CTP + ADP + phosphate + 2 H(+) [RHEA:16597]

Pathway: CTP biosynthesis via de novo pathway (pyrimidine metabolism) in Cuniculiplasma divulgatum.
